EMBL GEMs Pseudoxanthomonas suwonensis J1: Nucleotide Salvage Pathway
Organism: Pseudoxanthomonas suwonensis J1
76 reactions and 51 genes.
The model file names no subsystems; reactions are grouped by the subsystem or pathway that their identifiers have in BiGG, VMH, KEGG or MetaCyc, so a group may be only a fragment of its pathway.

reaction | equation | compartment | EC | gene rule | PMID
ADD: Adenine deaminase | Adenine + H+ + H2O → Hypoxanthine + Ammonium | cytosol | 3.5.4.2 | WP_082113076.1 | -
HXPRT: Hypoxanthine phosphoribosyltransferase (Hypoxanthine) | Hypoxanthine + 5-Phospho-alpha-D-ribose 1-diphosphate → IMP + Diphosphate | cytosol | 2.4.2.8 | WP_052629530.1 | -
NTD11: 5'-nucleotidase (IMP) | H2O + IMP → Inosine + Phosphate | cytosol | 3.1.3.5 | WP_052632774.1 | -
INSK: Insosine kinase | ATP + Inosine → ADP + H+ + IMP | cytosol | 2.7.1.73 | - | -
PUNP6: Purine-nucleoside phosphorylase (Deoxyinosine) | Deoxyinosine + Phosphate ⇌ 2-Deoxy-D-ribose 1-phosphate + Hypoxanthine | cytosol | 2.4.2.4 | - | -
DURIPP: Deoxyuridine phosphorylase | Deoxyuridine + Phosphate ⇌ 2-Deoxy-D-ribose 1-phosphate + Uracil | cytosol | 2.4.2.4 | - | -
PUNP4: Purine-nucleoside phosphorylase (Deoxyguanosine) | Deoxyguanosine + Phosphate ⇌ 2-Deoxy-D-ribose 1-phosphate + Guanine | cytosol | 2.4.2.4 | - | -
GUAPRT: Guanine phosphoribosyltransferase | Guanine + 5-Phospho-alpha-D-ribose 1-diphosphate → GMP + Diphosphate | cytosol | 2.4.2.8 | WP_052629437.1 or WP_052629530.1 | -
GK1: Guanylate kinase (GMP:ATP) | ATP + GMP ⇌ ADP + GDP | cytosol | 2.7.4.8 | WP_052633917.1 | -
NTD9: 5'-nucleotidase (GMP) | GMP + H2O → Guanosine + Phosphate | cytosol | 3.1.3.5 | WP_052632774.1 | -
GSNK: Guanosine kinase | ATP + Guanosine → ADP + GMP + H+ | cytosol | 2.7.1.73 | - | -
UPPRT: Uracil phosphoribosyltransferase | 5-Phospho-alpha-D-ribose 1-diphosphate + Uracil → Diphosphate + UMP | cytosol | 2.4.2.9 | WP_052633293.1 | -
NTD2: 5'-nucleotidase (UMP) | H2O + UMP → Phosphate + Uridine | cytosol | 3.1.3.5 | WP_052632059.1 or WP_052632774.1 | -
UMPK: UMP kinase | ATP + UMP ⇌ ADP + UDP | cytosol | 2.7.4.4 | WP_052629492.1 or WP_052632933.1 | -
ADK1: Adenylate kinase | AMP + ATP ⇌ 2 ADP | cytosol | 2.7.4.3 | WP_052631018.1 | -
ADK3: Adentylate kinase (GTP) | AMP + GTP ⇌ ADP + GDP | cytosol | 2.7.4.4 | WP_052631018.1 | -
ADPRDP: ADPribose diphosphatase | ADPribose + H2O → AMP + 2 H+ + Alpha-D-Ribose 5-phosphate | cytosol | 3.6.1.13 | WP_052630629.1 or WP_052632668.1 | -
ADPT: Adenine phosphoribosyltransferase | Adenine + 5-Phospho-alpha-D-ribose 1-diphosphate → AMP + Diphosphate | cytosol | 2.4.2.8 | WP_052629437.1 | -
AP4AS: Ap4A synthetase | 2 ATP + H+ → P1,P4-Bis(5'-adenosyl) tetraphosphate + Diphosphate | cytosol | 2.7.7 | WP_052633476.1 | -
AP4AH: Ap4A hydrolase | P1,P4-Bis(5'-adenosyl) tetraphosphate + H2O → 2 ADP + 2 H+ | cytosol | 3.6.1.41 | WP_052630770.1 or WP_082112850.1 | -
ATPHs: ATP amine hydrolysis (spontaneous) | ATP + H+ + H2O → ITP + Ammonium | cytosol | 3.5.4.18 | none (spontaneous) | -
ADK4: Adentylate kinase (ITP) | AMP + ITP ⇌ ADP + IDP | cytosol | - | WP_052631018.1 | -
NTP10: Nucleoside-triphosphatase (ITP) | H2O + ITP → H+ + IDP + Phosphate | cytosol | 3.6.1.5 | WP_052631974.1 | -
NTPP9: Nucleoside triphosphate pyrophosphorylase (itp) | H2O + ITP → H+ + IMP + Diphosphate | cytosol | 3.6.1.8 | WP_052630801.1 | -
CSND: Cytosine deaminase | Cytosine + H+ + H2O → Ammonium + Uracil | cytosol | 3.5.4.1 | WP_052631319.1 or WP_052633781.1 | -
CYTK1: Cytidylate kinase (CMP) | ATP + CMP ⇌ ADP + CDP | cytosol | 2.7.4.25 | WP_052629492.1 | -
NDPK3: Nucleoside-diphosphate kinase (ATP:CDP) | ATP + CDP ⇌ ADP + CTP | cytosol | 2.7.4.6 | WP_052629483.1 | -
NTP5: Nucleoside-triphosphatase (CTP) | CTP + H2O → CDP + H+ + Phosphate | cytosol | 3.6.1.5 | WP_052631974.1 | -
RNDR3: Ribonucleoside-diphosphate reductase (CDP) | CDP + Reduced thioredoxin → DCDP + H2O + Oxidized thioredoxin | cytosol | 1.17.4.1 | WP_052631924.1 or WP_052632065.1 or (WP_052631584.1 and WP_052631586.1) | -
CYTK2: Cytidylate kinase (dCMP) | ATP + DCMP ⇌ ADP + DCDP | cytosol | 2.7.4.25 | WP_052629492.1 | -
NDPK7: Nucleoside-diphosphate kinase (ATP:dCDP) | ATP + DCDP ⇌ ADP + DCTP | cytosol | 2.7.4.6 | WP_052629483.1 | -
DCTPD: DCTP deaminase | DCTP + H+ + H2O → DUTP + Ammonium | cytosol | 3.5.4.13 | WP_052629851.1 | -
DUTPDP: DUTP diphosphatase | DUTP + H2O → DUMP + H+ + Diphosphate | cytosol | 3.6.1.23 | WP_052631472.1 | -
NTD1: 5'-nucleotidase (dUMP) | DUMP + H2O → Deoxyuridine + Phosphate | cytosol | 3.1.3.89 | WP_052632059.1 or WP_052632774.1 | -
DURIK1: Deoxyuridine kinase (ATP:Deoxyuridine) | ATP + Deoxyuridine → ADP + DUMP + H+ | cytosol | 2.7.1.21 | WP_052631838.1 | -
TMDS: Thymidylate synthase | DUMP + 5,10-Methylenetetrahydrofolate → 7,8-Dihydrofolate + DTMP | cytosol | 2.1.1.45 | WP_052630477.1 or WP_052630774.1 | -
DTMPK: DTMP kinase | ATP + DTMP ⇌ ADP + DTDP | cytosol | 2.7.4.9 | WP_052629927.1 | -
NDPK4: Nucleoside-diphosphate kinase (ATP:dTDP) | ATP + DTDP ⇌ ADP + DTTP | cytosol | 2.7.4.6 | WP_052629483.1 | -
NTPP7: Nucleoside triphosphate pyrophosphorylase (dttp) | DTTP + H2O → DTMP + H+ + Diphosphate | cytosol | 3.6.1.19 | WP_052632672.1 | -
NTD5: 5'-nucleotidase (dTMP) | DTMP + H2O → Phosphate + Thymidine | cytosol | 3.1.3.89 | WP_052632059.1 or WP_052632774.1 | -
TMDK1: Thymidine kinase (ATP:thymidine) | ATP + Thymidine → ADP + DTMP + H+ | cytosol | 2.7.1.21 | WP_052631838.1 | -
URIDK2r: Uridylate kinase (dUMP) | ATP + DUMP ⇌ ADP + DUDP | cytosol | 2.7.4.9 | WP_052632933.1 | -
NDPK6: Nucleoside-diphosphate kinase (ATP:dUDP) | ATP + DUDP ⇌ ADP + DUTP | cytosol | 2.7.4.6 | WP_052629483.1 | -
NTPP3: Nucleoside triphosphate pyrophosphorylase (dctp) | DCTP + H2O → DCMP + H+ + Diphosphate | cytosol | 3.6.1.65 | WP_052632522.1 or WP_052632672.1 | -
NTD3: 5'-nucleotidase (dCMP) | DCMP + H2O → Deoxycytidine + Phosphate | cytosol | 3.1.3.89 | WP_052632774.1 | -
NTPP4: Nucleoside triphosphate pyrophosphorylase (ctp) | CTP + H2O → CMP + H+ + Diphosphate | cytosol | 3.6.1.8 | WP_052632522.1 or WP_052632672.1 | -
DGUNC: Diguanylate cyclase | 2 GTP → 2 Diphosphate + Cyclic diguanosine monophosphate | cytosol | - | WP_052629535.1 or WP_052629745.1 or WP_052630765.1 or WP_052630967.1 or WP_052632086.1 or WP_052632510.1 or WP_052632512.1 or WP_052632684.1 or WP_052632723.1 or WP_052633309.1 or WP_052633531.1 or WP_052633596.1 or WP_052633674.1 or WP_082112898.1 or WP_082113025.1 | -
GTPHs: GTP amine hydrolysis (spontaneous) | GTP + H+ + H2O → Ammonium + XTP | cytosol | - | none (spontaneous) | -
NTPP11: Nucleoside triphosphate pyrophosphorylase (xtp) | H2O + XTP → H+ + Diphosphate + Xanthosine 5'-phosphate | cytosol | 3.6.1.66 | WP_052630801.1 | -
NTD10: 5'-nucleotidase (XMP) | H2O + Xanthosine 5'-phosphate → Phosphate + Xanthosine | cytosol | 3.1.3.5 | WP_052632774.1 | -
LDGUNPD: Linear diguanylate phosphodiesterase | H2O + 5-Phosphoguanylyl(3->5)guanosine → 2 GMP + H+ | cytosol | - | - | -
NDPK1: Nucleoside-diphosphate kinase (ATP:GDP) | ATP + GDP ⇌ ADP + GTP | cytosol | 2.7.4.6 | WP_052629483.1 | -
NDPK2: Nucleoside-diphosphate kinase (ATP:UDP) | ATP + UDP ⇌ ADP + UTP | cytosol | 2.7.4.6 | WP_052629483.1 | -
NTPP8: Nucleoside triphosphate pyrophosphorylase (utp) | H2O + UTP → H+ + Diphosphate + UMP | cytosol | 3.6.1.8 | WP_052632672.1 | -
NNATr: Nicotinate-nucleotide adenylyltransferase | ATP + H+ + Nicotinate D-ribonucleotide ⇌ Deamino-NAD+ + Diphosphate | cytosol | 2.7.7.18 | WP_052629617.1 or WP_052630377.1 | -
NTD4: 5'-nucleotidase (CMP) | CMP + H2O → Cytidine + Phosphate | cytosol | 3.1.3.91 | WP_052632774.1 | -
NTD7: 5'-nucleotidase (AMP) | AMP + H2O → Adenosine + Phosphate | cytosol | 3.1.3.5 | WP_052632774.1 | -
ADNK1: Adenosine kinase | Adenosine + ATP → ADP + AMP + H+ | cytosol | 2.7.1.74 | WP_052631018.1 or WP_052631314.1 | -
NTP3: Nucleoside-triphosphatase (GTP) | GTP + H2O → GDP + H+ + Phosphate | cytosol | 3.6.5.6 | WP_052631974.1 | -
NTPP2: Nucleoside triphosphate pyrophosphorylase (gtp) | GTP + H2O → GMP + H+ + Diphosphate | cytosol | 3.6.1.8 | WP_052632672.1 | -
NTPP6: Nucleoside triphosphate pyrophosphorylase (atp) | ATP + H2O → AMP + H+ + Diphosphate | cytosol | 3.6.1.8 | WP_052632672.1 | -
RNDR1: Ribonucleoside-diphosphate reductase (ADP) | ADP + Reduced thioredoxin → DADP + H2O + Oxidized thioredoxin | cytosol | 1.17.4.1 | WP_052631924.1 or WP_052632065.1 or (WP_052631584.1 and WP_052631586.1) | -
DADK: Deoxyadenylate kinase | ATP + DAMP ⇌ ADP + DADP | cytosol | 2.7.4.3 | WP_052631018.1 or WP_052631352.1 | -
NDPK8: Nucleoside-diphosphate kinase (ATP:dADP) | ATP + DADP ⇌ ADP + DATP | cytosol | 2.7.4.6 | WP_052629483.1 | -
DATPHs: DATP amine hydrolysis (spontaneous) | DATP + H+ + H2O → DITP + Ammonium | cytosol | - | none (spontaneous) | -
NTPP10: Nucleoside triphosphate pyrophosphorylase (ditp) | DITP + H2O → DIMP + H+ + Diphosphate | cytosol | 3.6.1.66 | WP_052630801.1 | -
NTD12: 5'-nucleotidase (dIMP) | DIMP + H2O → Deoxyinosine + Phosphate | cytosol | - | WP_052632774.1 | -
NTPP5: Nucleoside triphosphate pyrophosphorylase (datp) | DATP + H2O → DAMP + H+ + Diphosphate | cytosol | 3.6.1.19 | WP_052632672.1 | -
NTD6: 5'-nucleotidase (dAMP) | DAMP + H2O → Deoxyadenosine + Phosphate | cytosol | 3.1.3.89 | WP_052632774.1 | -
RNDR2: Ribonucleoside-diphosphate reductase (GDP) | GDP + Reduced thioredoxin → DGDP + H2O + Oxidized thioredoxin | cytosol | 1.17.4.1 | WP_052631924.1 or WP_052632065.1 or (WP_052631584.1 and WP_052631586.1) | -
DGK1: Deoxyguanylate kinase (dGMP:ATP) | ATP + DGMP ⇌ ADP + DGDP | cytosol | 2.7.4.8 | WP_052633917.1 | -
NDPK5: Nucleoside-diphosphate kinase (ATP:dGDP) | ATP + DGDP ⇌ ADP + DGTP | cytosol | 2.7.4.6 | WP_052629483.1 | -
NTPP1: Nucleoside triphosphate pyrophosphorylase (dgtp) | DGTP + H2O → DGMP + H+ + Diphosphate | cytosol | 3.6.1.19 | WP_052632672.1 | -
NTD8: 5'-nucleotidase (dGMP) | DGMP + H2O → Deoxyguanosine + Phosphate | cytosol | 3.1.3.89 | WP_052632774.1 | -
RNDR4: Ribonucleoside-diphosphate reductase (UDP) | Reduced thioredoxin + UDP → DUDP + H2O + Oxidized thioredoxin | cytosol | 1.17.4.1 | WP_052631924.1 or WP_052632065.1 or (WP_052631584.1 and WP_052631586.1) | -
RNTR1c: Ribonucleoside-triphosphate reductase (ATP) (flavodoxin) | ATP + Flavodoxin (reduced) - obsolete → DATP + H2O + Flavodoxin (oxidized) - obsolete | cytosol | - | - | -

Genes: WP_082113076.1, WP_052631018.1, WP_052631314.1, WP_052630629.1, WP_052632668.1, WP_052629437.1, WP_052630770.1, WP_082112850.1, WP_052633476.1, WP_052631319.1, WP_052633781.1, WP_052629492.1, WP_052631352.1, WP_052629851.1, WP_052633917.1, WP_052629535.1, WP_052629745.1, WP_052630765.1, WP_052630967.1, WP_052632086.1, WP_052632510.1, WP_052632512.1, WP_052632684.1, WP_052632723.1, WP_052633309.1, WP_052633531.1, WP_052633596.1, WP_052633674.1, WP_082112898.1, WP_082113025.1, WP_052629927.1, WP_052631838.1, WP_052631472.1, WP_052629530.1, WP_052629483.1, WP_052629617.1, WP_052630377.1, WP_052632059.1, WP_052632774.1, WP_052631974.1, WP_052632672.1, WP_052630801.1, WP_052632522.1, WP_052631924.1, WP_052632065.1, WP_052631584.1, WP_052631586.1, WP_052630477.1, WP_052630774.1, WP_052632933.1, WP_052633293.1